# Protein homeostasis > ubiquitin-proteasome system > ubiquitin-fold protein conjugation > URM conjugation > ubiquitin-fold protein (URM1)

Organism: Spirodela polyrhiza
Source: MapMan bin assignment (MapMan store resource 545)

Genes assigned to this bin (1):
- spipo16g0006300

Identifier: 19.2.2.7.1
Parent bin: Protein homeostasis > ubiquitin-proteasome system > ubiquitin-fold protein conjugation > URM conjugation
